A KEGG organism pathway
Organism: Acinetobacter bereziniae (Prokaryotes > Bacteria > other Gammaproteobacteria > Acinetobacter)
Genes are placed on KEGG's reference pathway by orthology. The organism may not use every step.

## Reactions
  L-Methionine => S-Adenosyl-L-methionine. Orthophosphate + Diphosphate + S-Adenosyl-L-methionine <=> ATP + L-Methionine + H2O (R00177, EC 2.5.1.6). Catalysed by S-adenosylmethionine synthetase: BSR55_12545.
  3-Dehydroshikimate => 3,5-Dehydroshikimate. 3-Dehydroshikimate + NADP+ <=> 3,5-Dehydroshikimate + NADPH + H+ (R12885, EC 1.1.1.25). Catalysed by shikimate dehydrogenase: BSR55_02115.

## Compounds on the reference map, across all species
S-Adenosyl-L-methionine; Acetyl-CoA; Oxaloacetate; L-Aspartate; L-Methionine; Phosphoenolpyruvate; L-Tryptophan; L-Phenylalanine; L-Tyrosine; Malonyl-CoA; Anthranilate; Agmatine; p-Coumaroyl-CoA; Chorismate; Prephenate; Caffeoyl-CoA; Geranylgeranyl diphosphate; Feruloyl-CoA; trans-Cinnamate; trans,trans-Farnesyl diphosphate; Indole; Shikimate; Coniferyl alcohol; Squalene; Bergaptol; Xanthotoxol; (S)-2,3-Epoxysqualene; 1-O-Galloyl-beta-D-glucose; 3-(2-Hydroxyphenyl)propanoate; Gallate; Scopolin; Bergapten; Scopoletin; trans-2-Hydroxycinnamate; Xanthotoxin; Isopimpinellin; Dihydrocoumarin; 3-Dehydroshikimate; 5-Hydroxyxanthotoxin; Indoleglycerol phosphate; p-Coumaroylagmatine; Pentagalloylglucose; DIMBOA-glucoside; trans-beta-D-Glucosyl-2-hydroxycinnamate; Nicotianamine; (+)-Pinoresinol; cis-2-Hydroxycinnamate; cis-beta-D-Glucosyl-2-hydroxycinnamate; Coumarin; Zeaxanthin; Dronabinol; Cannabidiol; Gramine; Hordatine A; Hordatine B; Crocetin; Crocin; beta-Amyrin; Echinocystic acid; Ginsenoside Rg1; Quillaic acid; Angelicin; Esculetin; Fraxetin; Marmesin; Psoralen; Scoparone; Umbelliferone; Deoxypodophyllotoxin; Dihydroanhydropodorhizol; Lariciresinol; Matairesinol; Cannabidiolic acid; Podophyllotoxin; 3-Hydroxyindolin-2-one; Indolin-2-one; 2'-Deoxymugineic acid; 3''-Deamino-3''-oxonicotianamine; Mugineic acid; 3-Epihydroxymugineic acid; 3-Epihydroxy-2'-deoxymugineic acid; HBOA; DIBOA; DIBOA-glucoside; Picrocrocin; Safranal; Oleanolic acid; trans-Crocetin (beta-D-glucosyl) (beta-D-gentibiosyl) ester; TRIBOA-glucoside; Isoscopoletin; Osthenol; Demethylsuberosin; Secoisolariciresinol; Feruloylagmatine; (+)-Columbianetin; Crocetin dialdehyde; (3S)-3-Hydroxycyclocitral; Dammarenediol-II; beta-D-Glucosyl crocetin; Bis(beta-D-glucosyl) crocetin; beta-D-Gentiobiosyl crocetin; Cannabigerolate; 3,5,7-Trioxododecanoyl-CoA; 2,4-Dihydroxy-6-pentylbenzoate; (-)-Lariciresinol; (-)-Pinoresinol; (+)-Secoisolariciresinol; Ginsenoside Rb1; Protopanaxadiol; Protopanaxatriol; Ginsenoside Rd; Ginsenoside Rg3; Ginsenoside F2; Ginsenoside F1; beta-Citraurin; Bursehernin; (-)-5'-Demethylyatein; Pluviatolide; 6-Hydroxyferuloyl-CoA; 3-(Aminomethyl)indole; (1H-Indol-3-yl)-N-methylmethanamine; Delta9-Tetrahydrocannabinolate; Sideretin; 2,4-Dihydroxycinnamoyl-CoA; Ginsenoside C-K; (20S)-Ginsenoside Rh2; Ginsenoside Rh1; Bergamottin; Epoxybergamottin; 6',7'-Dihydroxybergamottin; 3,5-Dehydroshikimate; 5,8-Dihydroxypsoralen; 8-Hydroxybergapten; 6,7,8-Trihydroxycoumarin; Quillaic acid 3-O-beta-D-glucuronide; Quillaic acid 3-O-beta-D-galactosyl-1,2-beta-D-glucuronide; Quillaic acid 3-O-beta-D-xylosyl-1,3-(beta-D-galactosyl-1,2)-beta-D-glucuronide; Quillaic acid 3-O-alpha-L-rhamnosyl-1,3-(beta-D-galactosyl-1,2)-beta-D-glucuronide; Quillaic acid 3-O-beta-D-xylosyl-1,3-(beta-D-galactosyl-1,2)-beta-D-glucuronide-28-O-beta-D-fucoside; Quillaic acid 3-O-alpha-L-rhamnosyl-1,3-(beta-D-galactosyl-1,2)-beta-D-glucuronide-28-O-beta-D-fucoside; Quillaic acid 3-O-beta-D-xylosyl-1,3-(beta-D-galactosyl-1,2)-beta-D-glucuronide-28-O-alpha-L-rhamnosyl-1,2-beta-D-fucoside; Quillaic acid 3-O-alpha-L-rhamnosyl-1,3-(beta-D-galactosyl-1,2)-beta-D-glucuronide-28-O-alpha-L-rhamnosyl-1,2-beta-D-fucoside; Quillaic acid 3-O-beta-D-xylosyl-1,3-(beta-D-galactosyl-1,2)-beta-D-glucuronide-28-O-beta-D-xylosyl-1,4-alpha-L-rhamnosyl-1,2-beta-D-fucoside; Quillaic acid 3-O-alpha-L-rhamnosyl-1,3-(beta-D-galactosyl-1,2)-beta-D-glucuronide-28-O-beta-D-xylosyl-1,4-alpha-L-rhamnosyl-1,2-beta-D-fucoside; Quillaic acid 3-O-beta-D-xylosyl-1,3-(beta-D-galactosyl-1,2)-beta-D-glucuronide-28-O-beta-D-xylosyl-1,3-beta-D-xylosyl-1,4-alpha-L-rhamnosyl-1,2-beta-D-fucoside; Quillaic acid 3-O-alpha-L-rhamnosyl-1,3-(beta-D-galactosyl-1,2)-beta-D-glucuronide-28-O-beta-D-xylosyl-1,3-beta-D-xylosyl-1,4-alpha-L-rhamnosyl-1,2-beta-D-fucoside; Quillaic acid 3-O-beta-D-xylosyl-1,3-(beta-D-galactosyl-1,2)-beta-D-glucuronide-28-O-beta-D-apiosyl-1,3-beta-D-xylosyl-1,4-alpha-L-rhamnosyl-1,2-beta-D-fucoside; Quillaic acid 3-O-alpha-L-rhamnosyl-1,3-(beta-D-galactosyl-1,2)-beta-D-glucuronide-28-O-beta-D-apiosyl-1,3-beta-D-xylosyl-1,4-alpha-L-rhamnosyl-1,2-beta-D-fucoside; Quillaic acid 3-O-beta-D-xylosyl-1,3-(beta-D-galactosyl-1,2)-beta-D-glucuronide 28-O-beta-D-apiosyl-1,3-beta-D-xylosyl-1,4-(beta-D-glucosyl-1,3)-alpha-L-rhamnosyl-1,2-(alpha-L-rhamnosyl-1,3)-4-O-acetyl-beta-D-fucoside

This pathway is Biosynthesis of various plant secondary metabolites - Acinetobacter bereziniae.
KEGG pathway aber00999
Class: Metabolism > Biosynthesis of other secondary metabolites

## Related pathways
  Glycolysis / Gluconeogenesis; Citrate cycle (TCA cycle); Cysteine and methionine metabolism; Phenylalanine, tyrosine and tryptophan biosynthesis; Terpenoid backbone biosynthesis
